Pathway: Steroid biosynthesis - Aspergillus flavus
KEGG pathway afv00100
Organism: Aspergillus flavus (Eukaryotes > Fungi > Ascomycetes > Eurotiomycetes)
The steps and any description are KEGG's general ones. This genome's genes are matched to them by orthology.
Class: Metabolism > Lipid metabolism

Ergocalciferol biosynthesis, FPP => ergosterol/ergocalciferol (module M00102, complete in this genome)
1. trans,trans-Farnesyl diphosphate => Presqualene diphosphate. 2 trans,trans-Farnesyl diphosphate <=> Diphosphate + Presqualene diphosphate (R00702, EC 2.5.1.21). Catalysed by farnesyl-diphosphate farnesyltransferase: AFLA_013755.
2. Presqualene diphosphate => Squalene. Presqualene diphosphate + NADPH + H+ <=> Diphosphate + Squalene + NADP+ (R02872, EC 2.5.1.21). Catalysed by farnesyl-diphosphate farnesyltransferase: AFLA_013755.
3. Squalene => (S)-2,3-Epoxysqualene. Squalene + Oxygen + [Reduced NADPH---hemoprotein reductase] <=> (S)-2,3-Epoxysqualene + [Oxidized NADPH---hemoprotein reductase] + H2O (R02874, EC 1.14.14.17). Catalysed by squalene monooxygenase: AFLA_005205.
4. (S)-2,3-Epoxysqualene <=> Lanosterol (R03199, EC 5.4.99.7). Catalysed by lanosterol synthase: AFLA_010467, AFLA_011429, AFLA_012044.
5. Lanosterol => 4,4-Dimethyl-5alpha-cholesta-8,14,24-trien-3beta-ol. Lanosterol + 3 [Reduced NADPH---hemoprotein reductase] + 3 Oxygen <=> 4,4-Dimethyl-5alpha-cholesta-8,14,24-trien-3beta-ol + Formate + 3 [Oxidized NADPH---hemoprotein reductase] + 4 H2O (R05640, EC 1.14.14.154). Catalysed by sterol 14alpha-demethylase: AFLA_001488, AFLA_005443, AFLA_010303.
6. 4,4-Dimethyl-5alpha-cholesta-8,14,24-trien-3beta-ol => 14-Demethyllanosterol. 14-Demethyllanosterol + NADP+ <=> 4,4-Dimethyl-5alpha-cholesta-8,14,24-trien-3beta-ol + NADPH + H+ (R05639, EC 1.3.1.70). Catalysed by Delta14-sterol reductase: AFLA_007071, AFLA_010994.
7. 14-Demethyllanosterol => 4alpha-Methylzymosterol-4-carboxylate. 14-Demethyllanosterol + 6 Ferrocytochrome b5 + 3 Oxygen + 6 H+ <=> 4alpha-Methylzymosterol-4-carboxylate + 6 Ferricytochrome b5 + 4 H2O (R07509, EC 1.14.18.9). Catalysed by methylsterol monooxygenase: AFLA_014161.
8. 4alpha-Methylzymosterol-4-carboxylate => 3-Keto-4-methylzymosterol. 4alpha-Methylzymosterol-4-carboxylate + NADP+ <=> 3-Keto-4-methylzymosterol + NADPH + H+ + CO2 (R07494, EC 1.1.1.170). Catalysed by sterol-4alpha-carboxylate 3-dehydrogenase (decarboxylating): AFLA_002140, AFLA_009409.
9. 3-Keto-4-methylzymosterol => 4alpha-Methylzymosterol. 3-Keto-4-methylzymosterol + NADPH + H+ <=> 4alpha-Methylzymosterol + NADP+ (R07495, EC 1.1.1.270). Catalysed by 3-keto steroid reductase: AFLA_000602.
10. 4alpha-Methylzymosterol => 4alpha-Carboxy-5alpha-cholesta-8,24-dien-3beta-ol. 4alpha-Methylzymosterol + 6 Ferrocytochrome b5 + 3 Oxygen + 6 H+ <=> 4alpha-Carboxy-5alpha-cholesta-8,24-dien-3beta-ol + 6 Ferricytochrome b5 + 4 H2O (R12403, EC 1.14.18.9). Catalysed by methylsterol monooxygenase: AFLA_014161.
11. 4alpha-Carboxy-5alpha-cholesta-8,24-dien-3beta-ol => Zymosterone. 4alpha-Carboxy-5alpha-cholesta-8,24-dien-3beta-ol + NADP+ <=> Zymosterone + NADPH + H+ + CO2 (R12404, EC 1.1.1.170). Catalysed by sterol-4alpha-carboxylate 3-dehydrogenase (decarboxylating): AFLA_002140, AFLA_009409.
12. Zymosterone => Zymosterol. Zymosterone + NADPH + H+ <=> Zymosterol + NADP+ (R12405, EC 1.1.1.270). Catalysed by 3-keto steroid reductase: AFLA_000602.
13. Zymosterol => Fecosterol. S-Adenosyl-L-methionine + Zymosterol <=> S-Adenosyl-L-homocysteine + Fecosterol (R04427, EC 2.1.1.41). Catalysed by sterol 24-C-methyltransferase: AFLA_002655, AFLA_006968, AFLA_007687.
14. Fecosterol <=> Episterol (R07497). Catalysed by C-8 sterol isomerase: AFLA_000771.
15. Episterol => 5-Dehydroepisterol. Episterol + 2 Ferrocytochrome b5 + Oxygen + 2 H+ <=> 5-Dehydroepisterol + 2 Ferricytochrome b5 + 2 H2O (R07491, EC 1.14.19.20). Catalysed by Delta7-sterol 5-desaturase: AFLA_003936, AFLA_004510, AFLA_013380, AFLA_014186.
16. 5-Dehydroepisterol => Ergosta-5,7,22,24(28)-tetraen-3beta-ol. 5-Dehydroepisterol + NADPH + H+ + Oxygen <=> Ergosta-5,7,22,24(28)-tetraen-3beta-ol + NADP+ + 2 H2O (R07506, EC 1.14.19.41). Catalysed by sterol 22-desaturase: AFLA_000720, AFLA_001436.
17. Ergosta-5,7,22,24(28)-tetraen-3beta-ol => Ergosterol. Ergosterol + NADP+ <=> Ergosta-5,7,22,24(28)-tetraen-3beta-ol + NADPH + H+ (R05641, EC 1.3.1.71). Catalysed by Delta24(24(1))-sterol reductase: AFLA_002693, AFLA_003367, AFLA_006174.
18. Ergosterol => Vitamin D2. Ergosterol + hn <=> Vitamin D2 (R03677). Non-enzymatic.

Cholesterol biosynthesis, FPP => cholesterol (module M00101, partly present)
1. trans,trans-Farnesyl diphosphate => Presqualene diphosphate. Reaction R00702 (AFLA_013755), as in step 1 of module M00102.
2. Presqualene diphosphate => Squalene. Reaction R02872 (AFLA_013755), as in step 2 of module M00102.
3. Squalene => (S)-2,3-Epoxysqualene. Reaction R02874 (AFLA_005205), as in step 3 of module M00102.
4. (S)-2,3-Epoxysqualene => Lanosterol. Reaction R03199 (AFLA_010467, AFLA_011429, AFLA_012044), as in step 4 of module M00102.
5. Lanosterol => 4,4-Dimethyl-5alpha-cholesta-8,14,24-trien-3beta-ol. Reaction R05640 (AFLA_001488, AFLA_005443, AFLA_010303), as in step 5 of module M00102.
6. 4,4-Dimethyl-5alpha-cholesta-8,14,24-trien-3beta-ol => 14-Demethyllanosterol. Reaction R05639 (AFLA_007071, AFLA_010994), as in step 6 of module M00102.
7. 14-Demethyllanosterol => 4alpha-Methylzymosterol-4-carboxylate. Reaction R07509 (AFLA_014161), as in step 7 of module M00102.
8. 4alpha-Methylzymosterol-4-carboxylate => 3-Keto-4-methylzymosterol. Reaction R07494 (AFLA_002140, AFLA_009409), as in step 8 of module M00102.
9. 3-Keto-4-methylzymosterol => 4alpha-Methylzymosterol. Reaction R07495 (AFLA_000602), as in step 9 of module M00102.
10. 4alpha-Methylzymosterol => 4alpha-Carboxy-5alpha-cholesta-8,24-dien-3beta-ol. Reaction R12403 (AFLA_014161), as in step 10 of module M00102.
11. 4alpha-Carboxy-5alpha-cholesta-8,24-dien-3beta-ol => Zymosterone. Reaction R12404 (AFLA_002140, AFLA_009409), as in step 11 of module M00102.
12. Zymosterone => Zymosterol. Reaction R12405 (AFLA_000602), as in step 12 of module M00102.
13. Zymosterol <=> 5alpha-Cholest-8-en-3beta-ol. Reaction R07498. No gene is listed for this step.
14. 5alpha-Cholest-8-en-3beta-ol => Lathosterol. Lathosterol <=> 5alpha-Cholest-8-en-3beta-ol (R03353, EC 5.3.3.5). Catalysed by cholestenol Delta-isomerase: AFLA_004035, AFLA_006222, AFLA_010083.
15. Lathosterol => 7-Dehydrocholesterol. Lathosterol + 2 Ferrocytochrome b5 + Oxygen + 2 H+ <=> 7-Dehydrocholesterol + 2 Ferricytochrome b5 + 2 H2O (R07215, EC 1.14.19.20). Catalysed by Delta7-sterol 5-desaturase: AFLA_003936, AFLA_004510, AFLA_013380, AFLA_014186.
16. 7-Dehydrocholesterol => Cholesterol. Cholesterol + NAD+ <=> 7-Dehydrocholesterol + NADH + H+ (R01451, EC 1.3.1.21). Catalysed by 7-dehydrocholesterol reductase: AFLA_000891, AFLA_008510, AFLA_013802, AFLA_014184. Alternatively: Cholesterol + NADP+ <=> 7-Dehydrocholesterol + NADPH + H+ (R01456, EC 1.3.1.21). Catalysed by 7-dehydrocholesterol reductase: AFLA_000891, AFLA_008510, AFLA_013802, AFLA_014184.

Further reactions
* Cycloartenol => 24-Methylidenecycloartanol. Cycloartenol + S-Adenosyl-L-methionine <=> 24-Methylidenecycloartanol + S-Adenosyl-L-homocysteine (R07481, EC 2.1.1.41). Catalysed by sterol 24-C-methyltransferase: AFLA_002655, AFLA_006968, AFLA_007687.
* Obtusifoliol => 4alpha-Methyl-5alpha-ergosta-8,14,24(28)-trien-3beta-ol. Obtusifoliol + 3 [Reduced NADPH---hemoprotein reductase] + 3 Oxygen <=> 4alpha-Methyl-5alpha-ergosta-8,14,24(28)-trien-3beta-ol + Formate + 3 [Oxidized NADPH---hemoprotein reductase] + 4 H2O (R05731, EC 1.14.14.154). Catalysed by sterol 14alpha-demethylase: AFLA_001488, AFLA_005443, AFLA_010303.
* 4alpha-Methyl-5alpha-ergosta-8,14,24(28)-trien-3beta-ol => 4alpha-Methylfecosterol. 4alpha-Methyl-5alpha-ergosta-8,14,24(28)-trien-3beta-ol + NADPH + H+ <=> 4alpha-Methylfecosterol + NADP+ (R07483, EC 1.3.1.70). Catalysed by Delta14-sterol reductase: AFLA_007071, AFLA_010994.
* 4alpha-Methylfecosterol <=> 24-Methylenelophenol (R07484, EC 5.3.3.5). Catalysed by cholestenol Delta-isomerase: AFLA_004035, AFLA_006222, AFLA_010083.
* Delta7-Avenasterol => 5-Dehydroavenasterol. Delta7-Avenasterol + 2 Ferrocytochrome b5 + Oxygen + 2 H+ <=> 5-Dehydroavenasterol + 2 Ferricytochrome b5 + 2 H2O (R07486, EC 1.14.19.20). Catalysed by Delta7-sterol 5-desaturase: AFLA_003936, AFLA_004510, AFLA_013380, AFLA_014186.
* 5-Dehydroavenasterol <=> Isofucosterol (R07487, EC 1.3.1.21). Catalysed by 7-dehydrocholesterol reductase: AFLA_000891, AFLA_008510, AFLA_013802, AFLA_014184.
* 5-Dehydroepisterol <=> 24-Methylenecholesterol (R07492, EC 1.3.1.21). Catalysed by 7-dehydrocholesterol reductase: AFLA_000891, AFLA_008510, AFLA_013802, AFLA_014184.
* Episterol => 5,7,24(28)-Ergostatrienol. Episterol + 2 Ferrocytochrome b5 + Oxygen + 2 H+ <=> 5,7,24(28)-Ergostatrienol + 2 Ferricytochrome b5 + 2 H2O (R07505). Catalysed by Delta7-sterol 5-desaturase: AFLA_003936, AFLA_004510, AFLA_013380, AFLA_014186.
* Lanosterol => 4,4-Dimethyl-5alpha-cholesta-8,14,24-trien-3beta-ol. Lanosterol + 6 Reduced ferredoxin + 6 H+ + 3 Oxygen <=> 4,4-Dimethyl-5alpha-cholesta-8,14,24-trien-3beta-ol + Formate + 6 Oxidized ferredoxin + 4 H2O (R12323, EC 1.14.15.36). Catalysed by sterol 14alpha-demethylase: AFLA_001488, AFLA_005443, AFLA_010303.
* Zymosterol <=> 5alpha-Cholesta-7,24-dien-3beta-ol (R04804, EC 5.3.3.5). Catalysed by cholestenol Delta-isomerase: AFLA_004035, AFLA_006222, AFLA_010083.
* Cholesterol <=> Cholesterol ester. Acyl-CoA + Cholesterol <=> CoA + Cholesterol ester (R01461, EC 2.3.1.26). Catalysed by sterol O-acyltransferase: AFLA_010885.
* Cholesterol ester => Cholesterol. Cholesterol ester + H2O <=> Cholesterol + Fatty acid (R01462, EC 3.1.1.13). Catalysed by lysosomal acid lipase/cholesteryl ester hydrolase: AFLA_010171; TAG lipase / steryl ester hydrolase / phospholipase A2 / LPA acyltransferase: AFLA_007059.

Compounds on the reference map, across all species
Cholesterol; trans,trans-Farnesyl diphosphate; Squalene; (S)-2,3-Epoxysqualene; 7-Dehydrocholesterol; Lathosterol; Calcidiol; Calcitriol; Ergosterol; Lanosterol; beta-Sitosterol; Campesterol; Desmosterol; Cycloartenol; Obtusifoliol; Cycloeucalenol; Cholesterol ester; Presqualene diphosphate; 5alpha-Cholest-8-en-3beta-ol; Fecosterol; 4alpha-Methylzymosterol; 7-Dehydrodesmosterol; 14-Demethyllanosterol; 24,25-Dihydrolanosterol; Zymosterol; 5alpha-Cholesta-7,24-dien-3beta-ol; Ergosta-5,7,22,24(28)-tetraen-3beta-ol; Vitamin D2; Stigmasterol; Vitamin D3; Secalciferol; Brassicasterol; Isofucosterol; 24-Methylidenecycloartanol; 4,4-Dimethyl-5alpha-cholesta-8,14,24-trien-3beta-ol; 4alpha-Methyl-5alpha-ergosta-8,14,24(28)-trien-3beta-ol; 24-Methylenelophenol; 24-Ethylidenelophenol; 4alpha-Methylfecosterol; Episterol; 5-Dehydroepisterol; 24-Methylenecholesterol; Delta7-Avenasterol; 5-Dehydroavenasterol; 4alpha-Methylzymosterol-4-carboxylate; 3-Keto-4-methylzymosterol; 4,4-Dimethyl-5alpha-cholesta-8-en-3beta-ol; Calcitetrol; 24-epi-Campesterol; 4alpha-Carboxy-5alpha-cholesta-8,24-dien-3beta-ol; 3beta-Hydroxy-4beta,14alpha-dimethyl-9beta,19-cyclo-5alpha-ergost-24(24(1))-en-4alpha-carboxylate; 3beta-Hydroxyergosta-7,24(24(1))-dien-4alpha-carboxylate; 4alpha-Carboxy-stigmasta-7,24(24(1))-dien-3beta-ol; Cycloeucalenone; Episterone; Avenastenone; Zymosterone

Modules complete in this genome
* Ergocalciferol biosynthesis, FPP => ergosterol/ergocalciferol (M00102)

Related pathways
* Terpenoid backbone biosynthesis
